Biosynthesis of various plant secondary metabolites - Kosakonia pseudosacchari
KEGG pathway kpse00999
Organism: Kosakonia pseudosacchari (Prokaryotes > Bacteria > Enterobacteria > Kosakonia)
Derived from the reference map by orthology, which does not show that the pathway is active here.
Class: Metabolism > Biosynthesis of other secondary metabolites

## Reactions
L-Methionine => S-Adenosyl-L-methionine. Orthophosphate + Diphosphate + S-Adenosyl-L-methionine <=> ATP + L-Methionine + H2O (R00177, EC 2.5.1.6). Catalysed by S-adenosylmethionine synthetase: metK (IP581_19185).
cis-beta-D-Glucosyl-2-hydroxycinnamate => cis-2-Hydroxycinnamate. cis-beta-D-Glucosyl-2-hydroxycinnamate + H2O <=> cis-2-Hydroxycinnamate + D-Glucose (R04998, EC 3.2.1.21). Catalysed by beta-glucosidase: bglX (IP581_15010).
3-Dehydroshikimate => 3,5-Dehydroshikimate. 3-Dehydroshikimate + NADP+ <=> 3,5-Dehydroshikimate + NADPH + H+ (R12885, EC 1.1.1.25). Catalysed by shikimate dehydrogenase: aroE (IP581_20990).
